One subsystem of EMBL GEMs Chromobacterium amazonense DSM 26508, a genome-scale metabolic model of Chromobacterium amazonense DSM 26508: 8 reactions and 7 genes.
The model file names no subsystems; reactions are grouped by the subsystem or pathway that their identifiers have in BiGG, VMH, KEGG or MetaCyc, so a group may be only a fragment of its pathway.

reaction | equation | compartment | EC | gene rule | PMID
D Lysine2 oxoglutarate aminotransferase | 2-Oxoglutarate + D-Lysine ⇌ D-Glutamate + 6-Amino-2-oxohexanoate | cytosol | - | WP_071110688.1 | -
D Lysinepyruvate aminotransferase | Pyruvate + D-Lysine ⇌ D-Alanine + 6-Amino-2-oxohexanoate | cytosol | - | WP_071110688.1 | -
Lysine oxygenase | L-Lysine + O2 → CO2 + H+ + H2O + 5-Aminopentanamide | cytosol | 1.13.12.2 | - | -
APENTAMAH | H2O + 5-Aminopentanamide → 5-Aminopentanoate + Ammonia | cytosol | 3.5.1.30 | WP_071110285.1 | -
5-aminopentanoate:2-oxoglutarate aminotransferase | 2-Oxoglutarate + 5-Aminopentanoate ⇌ L-Glutamate + 5-Oxopentanoate | cytosol | 2.6.1.48 | - | -
Glutarate-semialdehyde:NAD+ oxidoreductase | H2O + NAD+ + 5-Oxopentanoate → 2 H+ + NADH + Glutarate | cytosol | 1.2.1.20 | WP_011137214.1 or WP_071110083.1 or WP_071110632.1 | -
Glutaryl-CoA synthetase | ATP + CoA + Glutarate → ADP + Phosphate + Glutaryl-CoA | cytosol | 6.2.1.6 | WP_071109690.1 | -
Glutaryl-CoA dehydrogenase (citosol) | FAD + H+ + Glutaryl-CoA → Crotonoyl-CoA + CO2 + FADH2 | cytosol | 1.3.99.7 | WP_071110627.1 | -

Genes: WP_071110285.1, WP_071110688.1, WP_071109690.1, WP_071110627.1, WP_011137214.1, WP_071110083.1, WP_071110632.1

Subsystem: Lysine metabolism